(R)-pantothenate biosynthesis in Sphingomonas palmae

Class: Cofactor biosynthesis. Proteins placed by automatic annotation (unreviewed entries).

Sub-pathway: (R)-pantoate from 3-methyl-2-oxobutanoate
Step 1 of 2: 3-methyl-2-oxobutanoate hydroxymethyltransferase (EC 2.1.2.11). Genes: panB (SAMN05216382_1964, A0A1H7PX91)
  (6R)-5,10-methylene-5,6,7,8-tetrahydrofolate + 3-methyl-2-oxobutanoate + H2O = 2-dehydropantoate + (6S)-5,6,7,8-tetrahydrofolate [RHEA:11824]

Sub-pathway: (R)-pantothenate from (R)-pantoate and beta-alanine
Step 1 of 1: pantoate--beta-alanine ligase (AMP-forming) (EC 6.3.2.1). Genes: panC (SAMN05216382_3004, A0A1H7UK37)
  (R)-pantoate + beta-alanine + ATP = (R)-pantothenate + AMP + diphosphate + H(+) [RHEA:10912]
